# Acarbose and validamycin biosynthesis - Thiohalobacter sp. COW1
KEGG pathway thic00525
Organism: Thiohalobacter sp. COW1 (Prokaryotes > Bacteria > other Gammaproteobacteria > Thiohalobacter)
Genes are placed on KEGG's reference pathway by orthology. The organism may not use every step.
Only part of this genome's gene assignments is listed here.
Class: Metabolism > Biosynthesis of other secondary metabolites

Reactions:
- D-Glucose 1-phosphate => dTDP-glucose. dTTP + D-Glucose 1-phosphate <=> Diphosphate + dTDP-glucose (R02328, EC 2.7.7.24). Catalysed by glucose-1-phosphate thymidylyltransferase: rmlA (TspCOW1_21230).
- dTDP-glucose => dTDP-4-oxo-6-deoxy-D-glucose. dTDP-glucose <=> dTDP-4-oxo-6-deoxy-D-glucose + H2O (R06513, EC 4.2.1.46). Catalysed by dTDP-glucose 4,6-dehydratase: TspCOW1_21200.
